Organism: Quercus lobata
Source: MapMan bin assignment (PLAZA 5.0)

Genes assigned to this bin (1):
- RPS1 (ribosomal protein S1)

MapMan bin: Protein biosynthesis > organelle machinery > plastidial ribosome > small ribosomal subunit proteome > component psRPS1
Identifier: 17.7.2.2.1
Parent bin: Protein biosynthesis > organelle machinery > plastidial ribosome > small ribosomal subunit proteome
